tetrahydrofolate biosynthesis II

Organism: Eucalyptus grandis
Source: EgrandisCyc enzyme list, placed on PMN pathways by enzyme name (computationally predicted pathway/genome database)

Identifier: PWY-3742
Pathway class: Folate Biosynthesis
Evidence in the reference record: computational

Summary (from the reference record of this pathway):
General information: Tetrahydrofolate (vitamin B9) and its derivatives, commonly termed folates, are vital cofactors for enzymes mediating one-carbon-transfer reactions [PMID 9190084] [PMID 10785666]. Folates are involved in a wide range of key metabolic functions including the biosynthesis of methionine, purines, thymidylate and panthotenate. In plants folates are also involved in photorespiration, amino acid metabolism and chloroplastic protein biosynthesis [PMID 11960743] [PMID 12644692]. The fluxes through C1 pathways mediated by folates are especially high for methylated compounds such as the secondary metabolites lignin, alkaloids and betaines and for primary metabolites such as choline, pectine and chlorophyll [PMID 11337394]. Although the biosynthetic steps in microbial folate biosynthesis essentially mirror the plant variant several differences are noteworthy. In contrast to the bacteria pathway (superpathway of tetrahydrofolate biosynthesis and salvage) which predominantly takes place in the cytosol, the plant variant of tetrahydrofolate biosynthesis is split between three subcellular compartments [PMID 11960743]. Several plant enzymes involved in the tetrahydrofolate biosynthesis differ from their microbial counterparts with regard to functionality, regulation and composition [PMID 9190084] [PMID 14745019] [PMID 15500462]. Plants prefer the polyglutamylated forms of folates (compare folate polyglutamylation, folate polyglutamylation II) since the turnover rate of those compounds is markedly increased [PMID 9190084] and meets the high demands for folates as observed in plants [PMID 11960743]. In addition the conjugated forms of folate facilitate the retention of the vitamin within the cell and its subcellular compartments [PMID 1916088]. Bacteria, fungi, and plants synthesize folates de novo, but humans are unable to synthesize folate and need a dietary supply. Lack of folate is the most serious vitamin deficiency decease for humans and results in reduced DNA synthesis and cell division rate. Folates are, to a varying degree, all unstable, due to the oxidative cleavage into pteridine and pPABA glutamate moieties which is additionally promoted by light. The high demand for folate in fundamental metabolic processes and their chemical susceptibility to oxygen and light may be part of the difficulties to prevent folate deficiency even in highly developed countries and has aroused intensive research to genetically engineer the folate biosynthetic pathway. Special information: Folates are tripartite molecules and are made up of pterin, p-aminobenzoate (pABA) and glutamate moieties. In plants the pterin moiety is formed from GTP in the cytosol, which couples to pABA (synthesized in plastids) in mitochondria followed by subsequent glutamylation and reduction steps which may take place in cytosol, mitochondria and plastids [PMID 11960743] [PMID 11752472]. The one-carbon units are either attached to the N-5 of the pterin moiety, to the N-10 of the pAPA moiety or are brigded in between those two (e.g. 5,10-methenyl or methylene-THF). Increased efforts in research to unravel the plant folate biosynthesis have recently resulted in the cloning of the missing plant enzymes - aminodeoxychorismate synthase (ADCS) [PMID 14745019], aminodeoxychorismate lyase (ADC lyase) [PMID 15500462] and dihydroneopterin aldolase (DHN aldolase) [PMID 15107504] [PMID 15165863]completing the enzymatic steps in folate biosynthesis. In the pABA branch a reaction unique to plants has been identified, which reversibly converts pABA to its glucose ester by a cytosolic glucosyltransferase. It has been shown that most of the pAPA in plants exists as glucose ester. Although the physiological function of this reaction remains to be elucidated the glucose ester was proposed to be involved in storage and transportation processes of pAPA [PMID 12668665]. The complete set of folate enzymes is only present in mitochondria. However, the recent discovery that folylpolyglutamate synthases are present in cytosol, mitochondria and plastids with each of them encoded by a different gene in Arabidopsis thaliana [PMID 11752472] points to the fact that at least parts of the pathway can be carried out independently in those compartments. Interestingly, the enzyme hydrolyzing the polyglutamylated folates (γ-glutamyl hydrolase) has been found to be an extracellular enzyme in plants [PMID 8912628]. Consequently, the transport and exact conversion of folates and their derivatives within the different cell compartments and their regulation pattern remains to be clarified before successfully attempting the endeavor to genetically engineer this pathway.

Reactions in order:
1. GTP + H2O => H+ + formate + 7,8-dihydroneopterin 3'-triphosphate (EC 3.5.4.16; GTP-CYCLOHYDRO-I-RXN)
   enzyme: GTP cyclohydrolase I, encoded by Eucgr.H00758
2. 7,8-dihydroneopterin 3'-triphosphate + H2O => H+ + 7,8-dihydroneopterin 3'-phosphate + diphosphate (EC 3.6.1.67; H2NEOPTERINP3PYROPHOSPHOHYDRO-RXN)
   enzyme: dihydroneopterin triphosphate diphosphatase, encoded by Eucgr.B03066
3. 7,8-dihydroneopterin 3'-phosphate + H2O => D-erythro-7,8-dihydroneopterin + phosphate (EC 3.6.1; DIHYDRONEOPTERIN-MONO-P-DEPHOS-RXN)
   no enzyme is linked to this step in the database
4. D-erythro-7,8-dihydroneopterin => glycolaldehyde + 6-(hydroxymethyl)-7,8-dihydropterin (EC 4.1.2.25; H2NEOPTERINALDOL-RXN)
   enzyme: dihydroneopterin aldolase, encoded by Eucgr.G00614
5. 6-(hydroxymethyl)-7,8-dihydropterin + ATP => H+ + (7,8-dihydropterin-6-yl)methyl diphosphate + AMP (EC 2.7.6.3; H2PTERIDINEPYROPHOSPHOKIN-RXN)
   enzyme: 2-amino-4-hydroxy-6-hydroxymethyldihydropteridine diphosphokinase, encoded by Eucgr.F03034
6. chorismate + L-glutamine => 4-amino-4-deoxychorismate + L-glutamate (EC 2.6.1.85; PABASYN-RXN)
   enzyme: 4-amino-4-deoxychorismate synthase, encoded by Eucgr.G02823
7. 4-amino-4-deoxychorismate => H+ + 4-aminobenzoate + pyruvate (EC 4.1.3.38; ADCLY-RXN)
   enzyme: aminodeoxychorismate lyase, encoded by Eucgr.F01172, Eucgr.C02899
8. (7,8-dihydropterin-6-yl)methyl diphosphate + 4-aminobenzoate => 7,8-dihydropteroate + diphosphate (EC 2.5.1.15; H2PTEROATESYNTH-RXN)
   enzyme: dihydropteroate synthase, encoded by Eucgr.F03034
   follows step 5
9. L-glutamate + 7,8-dihydropteroate + ATP => H+ + 7,8-dihydrofolate monoglutamate + phosphate + ADP (EC 6.3.2.12; DIHYDROFOLATESYNTH-RXN)
   enzyme: dihydrofolate synthetase, encoded by Eucgr.K00329
10. a 7,8-dihydrofolate + NADPH + H+ => a tetrahydrofolate + NADP+ (EC 1.5.1.3; DIHYDROFOLATEREDUCT-RXN)
   enzyme: dihydrofolate reductase, encoded by Eucgr.G01624, Eucgr.A02175, Eucgr.A01332, Eucgr.F00401, Eucgr.F01594
11. a tetrahydrofolate + L-glutamate + ATP => a tetrahydrofolate + ADP + phosphate (EC 6.3.2.17; FOLYLPOLYGLUTAMATESYNTH-RXN)
   enzyme: folylpoly-alpha-glutamate synthetase, encoded by Eucgr.A02294, Eucgr.J02122
12. 5,6,7,8-tetrahydrofolate + L-glutamate + ATP => 2 H+ + THF-L-glutamate + ADP + phosphate (EC 6.3.2.17; RXN-6102)
   enzyme: Tetrahydrofolate synthase, encoded by Eucgr.A02294, Eucgr.J02122
   follows step 10
13. UDP-α-D-glucose + 4-aminobenzoate => p-aminobenzoate-β-D-glucopyranosyl ester + UDP (RXN-6142)
   no enzyme is linked to this step in the database
   follows step 7
14. a 5,10-methenyltetrahydrofolate + H2O <=> an N10-formyltetrahydrofolate + H+ (EC 3.5.4.9; METHENYLTHFCYCLOHYDRO-RXN)
   enzyme: methenyltetrahydrofolate cyclohydrolase, encoded by Eucgr.E00181, Eucgr.E03447, Eucgr.E00183, Eucgr.J01713, Eucgr.J01717, Eucgr.J01710, Eucgr.J01714, Eucgr.K01319, Eucgr.K03460
15. an N10-formyltetrahydrofolate + ADP + phosphate <=> a tetrahydrofolate + ATP + formate (EC 6.3.4.3; FORMATETHFLIG-RXN)
   enzyme: formate:tetrahydropteroylpolyglutamate ligase, encoded by Eucgr.B02610

Genes (25): Eucgr.H00758, Eucgr.B03066, Eucgr.G00614, Eucgr.F03034, Eucgr.G02823, Eucgr.F01172, Eucgr.C02899, Eucgr.K00329, Eucgr.G01624, Eucgr.A02175, Eucgr.A01332, Eucgr.F00401, Eucgr.F01594, Eucgr.A02294, Eucgr.J02122, Eucgr.E00181, Eucgr.E03447, Eucgr.E00183, Eucgr.J01713, Eucgr.J01717, Eucgr.J01710, Eucgr.J01714, Eucgr.K01319, Eucgr.K03460, Eucgr.B02610
